A KEGG organism pathway
Organism: Paludibaculum fermentans (Prokaryotes > Bacteria > Acidobacteriota > Paludibaculum)
Genes are placed on KEGG's reference pathway by orthology. The organism may not use every step.

[Reaction sequence 1]
1. Acetyl-CoA + Oxaloacetate <=> Citrate. Citrate + CoA <=> Acetyl-CoA + H2O + Oxaloacetate (R00351, EC 2.3.3.1). Catalysed by citrate synthase: IRI77_03550, IRI77_21865.
2. Citrate <=> Isocitrate. Citrate <=> cis-Aconitate + H2O (R01325, EC 4.2.1.3). Catalysed by aconitate hydratase: acnA (IRI77_01075). Then: Isocitrate <=> cis-Aconitate + H2O (R01900, EC 4.2.1.3). Catalysed by aconitate hydratase: acnA. Alternatively: Citrate <=> Isocitrate (R01324, EC 4.2.1.3). Catalysed by aconitate hydratase: acnA.
3. Isocitrate => 2-Oxoglutarate. Isocitrate + NADP+ <=> Oxalosuccinate + NADPH + H+ (R01899, EC 1.1.1.42). Catalysed by isocitrate dehydrogenase: IRI77_02965, IRI77_17955. Then: Oxalosuccinate <=> 2-Oxoglutarate + CO2 (R00268, EC 1.1.1.42). Catalysed by isocitrate dehydrogenase: IRI77_02965, IRI77_17955. Alternatively: Isocitrate + NADP+ <=> 2-Oxoglutarate + CO2 + NADPH + H+ (R00267, EC 1.1.1.42). Catalysed by isocitrate dehydrogenase: IRI77_02965, IRI77_17955. Alternatively: Isocitrate + NAD+ <=> 2-Oxoglutarate + CO2 + NADH + H+ (R00709, EC 1.1.1.41). Catalysed by isocitrate dehydrogenase (NAD+): IRI77_12260.
4. 2-Oxoglutarate + Enzyme N6-(lipoyl)lysine => [Dihydrolipoyllysine-residue succinyltransferase] S-succinyldihydrolipoyllysine. 2-Oxoglutarate + Thiamin diphosphate <=> 3-Carboxy-1-hydroxypropyl-ThPP + CO2 (R00621, EC 1.2.4.2). Catalysed by multifunctional 2-oxoglutarate metabolism enzyme: IRI77_23650. Then: 3-Carboxy-1-hydroxypropyl-ThPP + Enzyme N6-(lipoyl)lysine <=> [Dihydrolipoyllysine-residue succinyltransferase] S-succinyldihydrolipoyllysine + Thiamin diphosphate (R03316, EC 1.2.4.2). Catalysed by multifunctional 2-oxoglutarate metabolism enzyme: IRI77_23650. Alternatively: 2-Oxoglutarate + Enzyme N6-(lipoyl)lysine <=> [Dihydrolipoyllysine-residue succinyltransferase] S-succinyldihydrolipoyllysine + CO2 (R01700, EC 1.2.4.2). Catalysed by multifunctional 2-oxoglutarate metabolism enzyme: IRI77_23650.
5. [Dihydrolipoyllysine-residue succinyltransferase] S-succinyldihydrolipoyllysine <=> Succinyl-CoA + Enzyme N6-(dihydrolipoyl)lysine. Succinyl-CoA + Enzyme N6-(dihydrolipoyl)lysine <=> CoA + [Dihydrolipoyllysine-residue succinyltransferase] S-succinyldihydrolipoyllysine (R02570, EC 2.3.1.61). Catalysed by multifunctional 2-oxoglutarate metabolism enzyme: IRI77_23650.
6. Enzyme N6-(dihydrolipoyl)lysine <=> Enzyme N6-(lipoyl)lysine. Enzyme N6-(dihydrolipoyl)lysine + NAD+ <=> Enzyme N6-(lipoyl)lysine + NADH + H+ (R07618, EC 1.8.1.4). Catalysed by dihydrolipoyl dehydrogenase: lpdA (IRI77_20940).
- Alternative to steps 4-5: 2-Oxoglutarate <=> Succinyl-CoA. 2 Reduced ferredoxin + Succinyl-CoA + CO2 + 2 H+ <=> 2 Oxidized ferredoxin + 2-Oxoglutarate + CoA (R01197, EC 1.2.7.11, 1.2.7.3). Catalysed by 2-oxoglutarate/2-oxoacid ferredoxin oxidoreductase subunit alpha: IRI77_27300, IRI77_32135; 2-oxoglutarate/2-oxoacid ferredoxin oxidoreductase subunit beta: IRI77_27295, IRI77_32130; 2-oxoglutarate ferredoxin oxidoreductase subunit delta: IRI77_32140, IRI77_33010; 2-oxoglutarate ferredoxin oxidoreductase subunit gamma: IRI77_32125.
7. Succinyl-CoA <=> Succinate. ATP + Succinate + CoA <=> ADP + Orthophosphate + Succinyl-CoA (R00405, EC 6.2.1.5). Catalysed by succinyl-CoA synthetase alpha subunit: sucD (IRI77_02990); succinyl-CoA synthetase beta subunit: sucC (IRI77_02995).
8. Succinate <=> Fumarate. Quinone + Succinate <=> Hydroquinone + Fumarate (R02164, EC 1.3.5.1). Catalysed by succinate dehydrogenase flavoprotein subunit: IRI77_21020; succinate dehydrogenase iron-sulfur subunit: IRI77_21015; succinate dehydrogenase cytochrome b subunit: IRI77_21025.
9. Fumarate <=> (S)-Malate. (S)-Malate <=> Fumarate + H2O (R01082, EC 4.2.1.2). Catalysed by fumarate hydratase, class I: IRI77_35130; fumarate hydratase, class II: IRI77_00625.
10. (S)-Malate <=> Oxaloacetate. (S)-Malate + NAD+ <=> Oxaloacetate + NADH + H+ (R00342, EC 1.1.1.37). Catalysed by malate dehydrogenase: mdh (IRI77_19525).

[Reaction sequence 2]
1. Pyruvate + Thiamin diphosphate => 2-(alpha-Hydroxyethyl)thiamine diphosphate. Pyruvate + Thiamin diphosphate <=> 2-(alpha-Hydroxyethyl)thiamine diphosphate + CO2 (R00014, EC 1.2.4.1). Catalysed by pyruvate dehydrogenase E1 component: IRI77_03345.
2. 2-(alpha-Hydroxyethyl)thiamine diphosphate + Enzyme N6-(lipoyl)lysine <=> [Dihydrolipoyllysine-residue acetyltransferase] S-acetyldihydrolipoyllysine + Thiamin diphosphate (R03270, EC 1.2.4.1). Catalysed by pyruvate dehydrogenase E1 component: IRI77_03345.
3. [Dihydrolipoyllysine-residue acetyltransferase] S-acetyldihydrolipoyllysine <=> Acetyl-CoA + Enzyme N6-(dihydrolipoyl)lysine. Acetyl-CoA + Enzyme N6-(dihydrolipoyl)lysine <=> CoA + [Dihydrolipoyllysine-residue acetyltransferase] S-acetyldihydrolipoyllysine (R02569, EC 2.3.1.12). Catalysed by pyruvate dehydrogenase E2 component (dihydrolipoyllysine-residue acetyltransferase): sucB (IRI77_20950).
- Alternative to steps 1-3: Pyruvate => Acetyl-CoA. Pyruvate + CoA + NAD+ <=> Acetyl-CoA + CO2 + NADH + H+ (R00209, EC 1.2.1.104). Catalysed by pyruvate dehydrogenase E1 component: IRI77_03345; dihydrolipoyl dehydrogenase: lpdA; pyruvate dehydrogenase E2 component (dihydrolipoyllysine-residue acetyltransferase): sucB. Alternatively: 2 Reduced ferredoxin + Acetyl-CoA + CO2 + 2 H+ <=> 2 Oxidized ferredoxin + Pyruvate + CoA (R01196, EC 1.2.7.1, 1.2.7.11). Catalysed by 2-oxoglutarate/2-oxoacid ferredoxin oxidoreductase subunit alpha: IRI77_27300, IRI77_32135; 2-oxoglutarate/2-oxoacid ferredoxin oxidoreductase subunit beta: IRI77_27295, IRI77_32130; pyruvate-ferredoxin/flavodoxin oxidoreductase: nifJ (IRI77_26685). Alternatively: Pyruvate + CoA + Oxidized flavodoxin <=> Acetyl-CoA + CO2 + Reduced flavodoxin (R10866, EC 1.2.8.1). Catalysed by pyruvate-ferredoxin/flavodoxin oxidoreductase: nifJ.
4. Enzyme N6-(dihydrolipoyl)lysine <=> Enzyme N6-(lipoyl)lysine. Reaction R07618 (lpdA), as in step 6 of reaction sequence 1.

[Further reactions]
- Oxaloacetate => Phosphoenolpyruvate. ATP + Oxaloacetate <=> ADP + Phosphoenolpyruvate + CO2 (R00341, EC 4.1.1.49). Catalysed by phosphoenolpyruvate carboxykinase (ATP): pckA (IRI77_12755), pckA (IRI77_16820).
- Pyruvate => Oxaloacetate. ATP + Pyruvate + HCO3- <=> ADP + Orthophosphate + Oxaloacetate (R00344, EC 6.4.1.1). Catalysed by pyruvate carboxylase: IRI77_28730.

This pathway is Citrate cycle (TCA cycle) - Paludibaculum fermentans.
KEGG pathway pfer00020
Class: Metabolism > Carbohydrate metabolism

[Modules complete in this genome]
- Citrate cycle, first carbon oxidation, oxaloacetate => 2-oxoglutarate (M00010)
- Citrate cycle, second carbon oxidation, 2-oxoglutarate => oxaloacetate (M00011)
- Citrate cycle (TCA cycle, Krebs cycle) (M00009)
- Pyruvate oxidation, pyruvate => acetyl-CoA (M00307)
